Organism: Thermothelomyces thermophilus ATCC 42464. Proteins placed by automatic annotation (unreviewed entries).

Sub-pathway: CTP from cytidine
Step 1 of 3: uridine/cytidine kinase (EC 2.7.1.48). Genes: MYCTH_2145046 (G2QKQ1)
  cytidine + ATP = CMP + ADP + H(+) [RHEA:24674]
  uridine + ATP = UMP + ADP + H(+) [RHEA:16825]

Pathway: CTP biosynthesis via salvage pathway (pyrimidine metabolism) in Thermothelomyces thermophilus ATCC 42464.
